Organism: Mycetocola zhujimingii. Proteins placed by automatic annotation (unreviewed entries).

Sub-pathway: D-ribose 5-phosphate from beta-D-ribopyranose
Step 2 of 2: ribokinase (EC 2.7.1.15). Genes: rbsK (DF223_11645, A0A2U1TCB6)
  D-ribose + ATP = D-ribose 5-phosphate + ADP + H(+) [RHEA:13697]

Pathway: D-ribose degradation (carbohydrate metabolism) in Mycetocola zhujimingii.
